Organism: Leptotrichia hofstadii. Proteins placed by automatic annotation (unreviewed entries).

Member: glycerol-3-phosphate dehydrogenase [NAD(P)(+)] (EC 1.1.1.94); glycerol-3-phosphate dehydrogenase (NAD(+)) (EC 1.1.1.8). Genes: gpsA (JCM16775_1382, A0A510JLL5)
  sn-glycerol 3-phosphate + NAD(+) = dihydroxyacetone phosphate + NADH + H(+) [RHEA:11092]
  sn-glycerol 3-phosphate + NADP(+) = dihydroxyacetone phosphate + NADPH + H(+) [RHEA:11096]

Pathway: glycerophospholipid metabolism (membrane lipid metabolism) in Leptotrichia hofstadii.
